# Cox10
Organism: Mus musculus (translated from human by orthology)
Evidence: text mining, prediction, high-throughput screens or automatic expansion of pathway diagrams; not curated as such by hand
Identifier: Q8CFY5
Protein name: Protoheme IX farnesyltransferase, mitochondrial

Text-mined or predicted regulation:
Transcription factors without a cited paper, each regulates transcription of Cox10: Cebpa, Esr1, Ets1, Fos, Foxa1, Gata2, Gata3, Runx1, Tfap2c [PAZAR, DoRothEA confidence D]; Ctcf [ARACNe-GTEx, PAZAR, DoRothEA confidence D]; Eomes, Pou4f2, Smad4 [ReMap, DoRothEA confidence D]